(R)-pantothenate biosynthesis in Neolewinella aurantiaca

Class: Cofactor biosynthesis. Proteins placed by automatic annotation (unreviewed entries).

Sub-pathway: (R)-pantoate from 3-methyl-2-oxobutanoate
Step 1 of 2: 3-methyl-2-oxobutanoate hydroxymethyltransferase (EC 2.1.2.11). Genes: panB (FUA23_03770, A0A5C7FSA5)
  (6R)-5,10-methylene-5,6,7,8-tetrahydrofolate + 3-methyl-2-oxobutanoate + H2O = 2-dehydropantoate + (6S)-5,6,7,8-tetrahydrofolate [RHEA:11824]

Sub-pathway: beta-alanine from L-aspartate
Step 1 of 1: aspartate 1-decarboxylase (EC 4.1.1.11). Genes: panD (FUA23_04925, A0A5C7FHT6)
  L-aspartate + H(+) = beta-alanine + CO2 [RHEA:19497]

Sub-pathway: (R)-pantothenate from (R)-pantoate and beta-alanine
Step 1 of 1: pantoate--beta-alanine ligase (AMP-forming) (EC 6.3.2.1). Genes: panC (FUA23_04930, A0A5C7FI19)
  (R)-pantoate + beta-alanine + ATP = (R)-pantothenate + AMP + diphosphate + H(+) [RHEA:10912]
